# RNA degradation - Brevundimonas albigilva
KEGG pathway balb03018
Organism: Brevundimonas albigilva (Prokaryotes > Bacteria > Alphaproteobacteria > Brevundimonas)
Projected from a reference pathway through KEGG orthologs, so not all of it need apply to this organism.
Class: Genetic Information Processing > Folding, sorting and degradation

[Genes]
* M8231_12870: RNA pyrophosphohydrolase [K08311; EC 3.6.1.-]
* M8231_06120: ribonuclease E/G [K08300; EC 3.1.26.12]
* eno (M8231_07785): phosphopyruvate hydratase [K01689; EC 4.2.1.11]
* pnp (M8231_13595): polyribonucleotide nucleotidyltransferase [K00962; EC 2.7.7.8]
* M8231_10755: DEAD/DEAH box helicase [K11927; EC 5.6.2.7]
* rnr (M8231_08800): ribonuclease R [K12573; EC 3.1.13.1]
* M8231_11850: DEAD/DEAH box helicase [K05592; EC 5.6.2.7]
* recQ (M8231_15715): DNA helicase RecQ [K03654; EC 5.6.2.4]
* rho (M8231_15075): transcription termination factor Rho [K03628]
* M8231_06905: ribonuclease J [K12574; EC 3.1.-.-]
* dnaK (M8231_16070): molecular chaperone DnaK [K04043]
* groL (M8231_14905): chaperonin GroEL [K04077; EC 5.6.1.7]
* hfq (M8231_07875): RNA chaperone Hfq [K03666]
* M8231_06020: RNA degradosome polyphosphate kinase [K00937; EC 2.7.4.1]
* ppk2 (M8231_09245): polyphosphate kinase 2 [K22468; EC 2.7.4.34]
* M8231_02460: CCA tRNA nucleotidyltransferase [K00970; EC 2.7.7.19]
